Fatty acid biosynthesis - Butyricimonas faecalis
KEGG pathway buy00061
Organism: Butyricimonas faecalis (Prokaryotes > Bacteria > Bacteroidota > Butyricimonas)
Genes are placed on KEGG's reference pathway by orthology. The organism may not use every step.
Class: Metabolism > Lipid metabolism

[Fatty acid biosynthesis, elongation (module M00083, complete in this genome)]
1. Acetyl-[acyl-carrier protein] + Malonyl-[acyl-carrier protein] => Acetoacetyl-[acp]. Acetyl-[acyl-carrier protein] + Malonyl-[acyl-carrier protein] <=> Acetoacetyl-[acp] + CO2 + Acyl-carrier protein (R04355, EC 2.3.1.179). Catalysed by 3-oxoacyl-[acyl-carrier-protein] synthase II: fabF (D8S85_12655).
2. Acetoacetyl-[acp] <=> (3R)-3-Hydroxybutanoyl-[acyl-carrier protein]. (3R)-3-Hydroxybutanoyl-[acyl-carrier protein] + NADP+ <=> Acetoacetyl-[acp] + NADPH + H+ (R04533, EC 1.1.1.100). Catalysed by 3-oxoacyl-[acyl-carrier protein] reductase: fabG (D8S85_03375).
3. (3R)-3-Hydroxybutanoyl-[acyl-carrier protein] <=> But-2-enoyl-[acyl-carrier protein]. (3R)-3-Hydroxybutanoyl-[acyl-carrier protein] <=> But-2-enoyl-[acyl-carrier protein] + H2O (R04428, EC 4.2.1.59). Catalysed by UDP-3-O-[3-hydroxymyristoyl] N-acetylglucosamine deacetylase / 3-hydroxyacyl-[acyl-carrier-protein] dehydratase: D8S85_17180.
4. But-2-enoyl-[acyl-carrier protein] <=> Butyryl-[acp]. Butyryl-[acp] + NAD+ <=> But-2-enoyl-[acyl-carrier protein] + NADH + H+ (R04429, EC 1.3.1.9). Catalysed by enoyl-[acyl-carrier protein] reductase I: D8S85_02600; enoyl-[acyl-carrier protein] reductase II: D8S85_08535. Alternatively: Butyryl-[acp] + NADP+ <=> But-2-enoyl-[acyl-carrier protein] + NADPH + H+ (R04430, EC 1.3.1.10). Catalysed by enoyl-[acyl-carrier protein] reductase I: D8S85_02600.
5. Butyryl-[acp] + Malonyl-[acyl-carrier protein] => 3-Oxohexanoyl-[acp]. Butyryl-[acp] + Malonyl-[acyl-carrier protein] <=> 3-Oxohexanoyl-[acp] + CO2 + Acyl-carrier protein (R04952, EC 2.3.1.179). Catalysed by 3-oxoacyl-[acyl-carrier-protein] synthase II: fabF.
6. 3-Oxohexanoyl-[acp] <=> (3R)-3-Hydroxyhexanoyl-[acyl-carrier protein]. (3R)-3-Hydroxyhexanoyl-[acyl-carrier protein] + NADP+ <=> 3-Oxohexanoyl-[acp] + NADPH + H+ (R04953, EC 1.1.1.100). Catalysed by 3-oxoacyl-[acyl-carrier protein] reductase: fabG.
7. (3R)-3-Hydroxyhexanoyl-[acyl-carrier protein] <=> trans-Hex-2-enoyl-[acp]. (3R)-3-Hydroxyhexanoyl-[acyl-carrier protein] <=> trans-Hex-2-enoyl-[acp] + H2O (R04954, EC 4.2.1.59). Catalysed by UDP-3-O-[3-hydroxymyristoyl] N-acetylglucosamine deacetylase / 3-hydroxyacyl-[acyl-carrier-protein] dehydratase: D8S85_17180.
8. trans-Hex-2-enoyl-[acp] <=> Hexanoyl-[acp]. Hexanoyl-[acp] + NAD+ <=> trans-Hex-2-enoyl-[acp] + NADH + H+ (R04955, EC 1.3.1.9). Catalysed by enoyl-[acyl-carrier protein] reductase I: D8S85_02600; enoyl-[acyl-carrier protein] reductase II: D8S85_08535. Alternatively: Hexanoyl-[acp] + NADP+ <=> trans-Hex-2-enoyl-[acp] + NADPH + H+ (R04956, EC 1.3.1.10). Catalysed by enoyl-[acyl-carrier protein] reductase I: D8S85_02600.
9. Hexanoyl-[acp] + Malonyl-[acyl-carrier protein] => 3-Oxooctanoyl-[acp]. Hexanoyl-[acp] + Malonyl-[acyl-carrier protein] <=> 3-Oxooctanoyl-[acp] + CO2 + Acyl-carrier protein (R04957, EC 2.3.1.179). Catalysed by 3-oxoacyl-[acyl-carrier-protein] synthase II: fabF.
10. 3-Oxooctanoyl-[acp] <=> (3R)-3-Hydroxyoctanoyl-[acyl-carrier protein]. (3R)-3-Hydroxyoctanoyl-[acyl-carrier protein] + NADP+ <=> 3-Oxooctanoyl-[acp] + NADPH + H+ (R04536, EC 1.1.1.100). Catalysed by 3-oxoacyl-[acyl-carrier protein] reductase: fabG.
11. (3R)-3-Hydroxyoctanoyl-[acyl-carrier protein] <=> trans-Oct-2-enoyl-[acp]. (3R)-3-Hydroxyoctanoyl-[acyl-carrier protein] <=> trans-Oct-2-enoyl-[acp] + H2O (R04537, EC 4.2.1.59). Catalysed by UDP-3-O-[3-hydroxymyristoyl] N-acetylglucosamine deacetylase / 3-hydroxyacyl-[acyl-carrier-protein] dehydratase: D8S85_17180.
12. trans-Oct-2-enoyl-[acp] <=> Octanoyl-[acp]. Octanoyl-[acp] + NAD+ <=> trans-Oct-2-enoyl-[acp] + NADH + H+ (R04958, EC 1.3.1.9). Catalysed by enoyl-[acyl-carrier protein] reductase I: D8S85_02600; enoyl-[acyl-carrier protein] reductase II: D8S85_08535. Alternatively: Octanoyl-[acp] + NADP+ <=> trans-Oct-2-enoyl-[acp] + NADPH + H+ (R04959, EC 1.3.1.10). Catalysed by enoyl-[acyl-carrier protein] reductase I: D8S85_02600.
13. Octanoyl-[acp] + Malonyl-[acyl-carrier protein] => 3-Oxodecanoyl-[acp]. Octanoyl-[acp] + Malonyl-[acyl-carrier protein] <=> 3-Oxodecanoyl-[acp] + CO2 + Acyl-carrier protein (R04960, EC 2.3.1.179). Catalysed by 3-oxoacyl-[acyl-carrier-protein] synthase II: fabF.
14. 3-Oxodecanoyl-[acp] <=> (3R)-3-Hydroxydecanoyl-[acyl-carrier protein]. (3R)-3-Hydroxydecanoyl-[acyl-carrier protein] + NADP+ <=> 3-Oxodecanoyl-[acp] + NADPH (R04534, EC 1.1.1.100). Catalysed by 3-oxoacyl-[acyl-carrier protein] reductase: fabG.
15. (3R)-3-Hydroxydecanoyl-[acyl-carrier protein] <=> trans-Dec-2-enoyl-[acp]. (3R)-3-Hydroxydecanoyl-[acyl-carrier protein] <=> trans-Dec-2-enoyl-[acp] + H2O (R04535, EC 4.2.1.59). Catalysed by UDP-3-O-[3-hydroxymyristoyl] N-acetylglucosamine deacetylase / 3-hydroxyacyl-[acyl-carrier-protein] dehydratase: D8S85_17180.
16. trans-Dec-2-enoyl-[acp] <=> Decanoyl-[acp]. Decanoyl-[acp] + NAD+ <=> trans-Dec-2-enoyl-[acp] + NADH + H+ (R04961, EC 1.3.1.9). Catalysed by enoyl-[acyl-carrier protein] reductase I: D8S85_02600; enoyl-[acyl-carrier protein] reductase II: D8S85_08535. Alternatively: Decanoyl-[acp] + NADP+ <=> trans-Dec-2-enoyl-[acp] + NADPH + H+ (R04962, EC 1.3.1.10). Catalysed by enoyl-[acyl-carrier protein] reductase I: D8S85_02600.
17. Decanoyl-[acp] + Malonyl-[acyl-carrier protein] => 3-Oxododecanoyl-[acp]. Decanoyl-[acp] + Malonyl-[acyl-carrier protein] <=> 3-Oxododecanoyl-[acp] + CO2 + Acyl-carrier protein (R04963, EC 2.3.1.179). Catalysed by 3-oxoacyl-[acyl-carrier-protein] synthase II: fabF.
18. 3-Oxododecanoyl-[acp] <=> (3R)-3-Hydroxydodecanoyl-[acyl-carrier protein]. (3R)-3-Hydroxydodecanoyl-[acyl-carrier protein] + NADP+ <=> 3-Oxododecanoyl-[acp] + NADPH + H+ (R04964, EC 1.1.1.100). Catalysed by 3-oxoacyl-[acyl-carrier protein] reductase: fabG.
19. (3R)-3-Hydroxydodecanoyl-[acyl-carrier protein] <=> trans-Dodec-2-enoyl-[acp]. (3R)-3-Hydroxydodecanoyl-[acyl-carrier protein] <=> trans-Dodec-2-enoyl-[acp] + H2O (R04965, EC 4.2.1.59). Catalysed by UDP-3-O-[3-hydroxymyristoyl] N-acetylglucosamine deacetylase / 3-hydroxyacyl-[acyl-carrier-protein] dehydratase: D8S85_17180.
20. trans-Dodec-2-enoyl-[acp] <=> Dodecanoyl-[acyl-carrier protein]. Dodecanoyl-[acyl-carrier protein] + NAD+ <=> trans-Dodec-2-enoyl-[acp] + NADH + H+ (R04724, EC 1.3.1.9). Catalysed by enoyl-[acyl-carrier protein] reductase I: D8S85_02600; enoyl-[acyl-carrier protein] reductase II: D8S85_08535. Alternatively: Dodecanoyl-[acyl-carrier protein] + NADP+ <=> trans-Dodec-2-enoyl-[acp] + NADPH + H+ (R04725, EC 1.3.1.10). Catalysed by enoyl-[acyl-carrier protein] reductase I: D8S85_02600.
21. Dodecanoyl-[acyl-carrier protein] + Malonyl-[acyl-carrier protein] => 3-Oxotetradecanoyl-[acp]. Dodecanoyl-[acyl-carrier protein] + Malonyl-[acyl-carrier protein] <=> 3-Oxotetradecanoyl-[acp] + CO2 + Acyl-carrier protein (R04726, EC 2.3.1.179). Catalysed by 3-oxoacyl-[acyl-carrier-protein] synthase II: fabF.
22. 3-Oxotetradecanoyl-[acp] <=> (3R)-3-Hydroxytetradecanoyl-[acyl-carrier protein]. (3R)-3-Hydroxytetradecanoyl-[acyl-carrier protein] + NADP+ <=> 3-Oxotetradecanoyl-[acp] + NADPH + H+ (R04566, EC 1.1.1.100). Catalysed by 3-oxoacyl-[acyl-carrier protein] reductase: fabG.
23. (3R)-3-Hydroxytetradecanoyl-[acyl-carrier protein] <=> trans-Tetradec-2-enoyl-[acp]. (3R)-3-Hydroxytetradecanoyl-[acyl-carrier protein] <=> trans-Tetradec-2-enoyl-[acp] + H2O (R04568, EC 4.2.1.59). Catalysed by UDP-3-O-[3-hydroxymyristoyl] N-acetylglucosamine deacetylase / 3-hydroxyacyl-[acyl-carrier-protein] dehydratase: D8S85_17180.
24. trans-Tetradec-2-enoyl-[acp] <=> Tetradecanoyl-[acp]. Tetradecanoyl-[acp] + NAD+ <=> trans-Tetradec-2-enoyl-[acp] + NADH + H+ (R04966, EC 1.3.1.9). Catalysed by enoyl-[acyl-carrier protein] reductase I: D8S85_02600; enoyl-[acyl-carrier protein] reductase II: D8S85_08535. Alternatively: Tetradecanoyl-[acp] + NADP+ <=> trans-Tetradec-2-enoyl-[acp] + NADPH + H+ (R04967, EC 1.3.1.10). Catalysed by enoyl-[acyl-carrier protein] reductase I: D8S85_02600.
25. Tetradecanoyl-[acp] + Malonyl-[acyl-carrier protein] => 3-Oxohexadecanoyl-[acp]. Tetradecanoyl-[acp] + Malonyl-[acyl-carrier protein] <=> 3-Oxohexadecanoyl-[acp] + CO2 + Acyl-carrier protein (R04968, EC 2.3.1.179). Catalysed by 3-oxoacyl-[acyl-carrier-protein] synthase II: fabF.
26. 3-Oxohexadecanoyl-[acp] <=> (3R)-3-Hydroxypalmitoyl-[acyl-carrier protein]. (3R)-3-Hydroxypalmitoyl-[acyl-carrier protein] + NADP+ <=> 3-Oxohexadecanoyl-[acp] + NADPH + H+ (R04543, EC 1.1.1.100). Catalysed by 3-oxoacyl-[acyl-carrier protein] reductase: fabG.
27. (3R)-3-Hydroxypalmitoyl-[acyl-carrier protein] <=> trans-Hexadec-2-enoyl-[acp]. (3R)-3-Hydroxypalmitoyl-[acyl-carrier protein] <=> trans-Hexadec-2-enoyl-[acp] + H2O (R04544, EC 4.2.1.59). Catalysed by UDP-3-O-[3-hydroxymyristoyl] N-acetylglucosamine deacetylase / 3-hydroxyacyl-[acyl-carrier-protein] dehydratase: D8S85_17180.
28. trans-Hexadec-2-enoyl-[acp] <=> Hexadecanoyl-[acp]. Hexadecanoyl-[acp] + NAD+ <=> trans-Hexadec-2-enoyl-[acp] + NADH + H+ (R04969, EC 1.3.1.9). Catalysed by enoyl-[acyl-carrier protein] reductase I: D8S85_02600; enoyl-[acyl-carrier protein] reductase II: D8S85_08535. Alternatively: Hexadecanoyl-[acp] + NADP+ <=> trans-Hexadec-2-enoyl-[acp] + NADPH + H+ (R04970, EC 1.3.1.10). Catalysed by enoyl-[acyl-carrier protein] reductase I: D8S85_02600.

[Fatty acid biosynthesis, initiation (module M00082, partly present)]
1. Acetyl-CoA <=> Malonyl-CoA. ATP + Acetyl-CoA + HCO3- <=> ADP + Orthophosphate + Malonyl-CoA (R00742, EC 6.4.1.2). Catalysed by acetyl-CoA carboxylase, biotin carboxylase subunit: D8S85_11170.
2. Malonyl-CoA => Malonyl-[acyl-carrier protein]. Malonyl-CoA + Acyl-carrier protein <=> CoA + Malonyl-[acyl-carrier protein] (R01626, EC 2.3.1.39). Catalysed by [acyl-carrier-protein] S-malonyltransferase: fabD (D8S85_18405).
3. From the substrate of step 1: Acetyl-CoA => Acetyl-[acyl-carrier protein]. Reaction R01624. No gene is listed for this step.
4. Acetyl-[acyl-carrier protein] + Malonyl-[acyl-carrier protein] => Acetoacetyl-[acp]. Reaction R04355 (fabF), as in step 1 of module M00083.
Alternative to steps 3-4: Acetyl-CoA + Malonyl-[acyl-carrier protein] => Acetoacetyl-[acp]. Acetyl-CoA + Malonyl-[acyl-carrier protein] <=> Acetoacetyl-[acp] + CoA + CO2 (R10707, EC 2.3.1.180). Catalysed by 3-oxoacyl-[acyl-carrier-protein] synthase III: D8S85_01710, D8S85_14365.

[Further reactions]
Hexadecanoic acid => Palmitoyl-CoA. ATP + Hexadecanoic acid + CoA <=> AMP + Palmitoyl-CoA + Diphosphate (R01280, EC 6.2.1.3). Catalysed by long-chain-fatty-acid---CoA ligase: D8S85_00060, D8S85_00070, D8S85_07815, D8S85_17210.
Acyl-[acyl-carrier protein] + Malonyl-[acyl-carrier protein] => 3-Oxoacyl-[acyl-carrier protein]. Acyl-[acyl-carrier protein] + Malonyl-[acyl-carrier protein] <=> 3-Oxoacyl-[acyl-carrier protein] + CO2 + Acyl-carrier protein (R02768, EC 2.3.1.179). Catalysed by 3-oxoacyl-[acyl-carrier-protein] synthase II: fabF.
3-Oxoacyl-[acyl-carrier protein] <=> (3R)-3-Hydroxyacyl-[acyl-carrier protein]. (3R)-3-Hydroxyacyl-[acyl-carrier protein] + NADP+ <=> 3-Oxoacyl-[acyl-carrier protein] + NADPH + H+ (R02767, EC 1.1.1.100). Catalysed by 3-oxoacyl-[acyl-carrier protein] reductase: fabG.
(3R)-3-Hydroxyacyl-[acyl-carrier protein] <=> trans-2,3-Dehydroacyl-[acyl-carrier protein]. (3R)-3-Hydroxyacyl-[acyl-carrier protein] <=> trans-2,3-Dehydroacyl-[acyl-carrier protein] + H2O (R10208, EC 4.2.1.59). Catalysed by UDP-3-O-[3-hydroxymyristoyl] N-acetylglucosamine deacetylase / 3-hydroxyacyl-[acyl-carrier-protein] dehydratase: D8S85_17180.
trans-2,3-Dehydroacyl-[acyl-carrier protein] <=> Acyl-[acyl-carrier protein]. Acyl-[acyl-carrier protein] + NAD+ <=> trans-2,3-Dehydroacyl-[acyl-carrier protein] + NADH + H+ (R01403, EC 1.3.1.9). Catalysed by enoyl-[acyl-carrier protein] reductase I: D8S85_02600; enoyl-[acyl-carrier protein] reductase II: D8S85_08535.
trans-2,3-Dehydroacyl-[acyl-carrier protein] <=> Acyl-[acyl-carrier protein]. Acyl-[acyl-carrier protein] + NADP+ <=> trans-2,3-Dehydroacyl-[acyl-carrier protein] + NADPH + H+ (R01404, EC 1.3.1.10). Catalysed by enoyl-[acyl-carrier protein] reductase I: D8S85_02600.
Hexadecanoyl-[acp] + Malonyl-[acyl-carrier protein] => 3-Oxostearoyl-[acp]. Hexadecanoyl-[acp] + Malonyl-[acyl-carrier protein] <=> 3-Oxostearoyl-[acp] + Acyl-carrier protein + CO2 (R07762, EC 2.3.1.179). Catalysed by 3-oxoacyl-[acyl-carrier-protein] synthase II: fabF.
3-Oxostearoyl-[acp] <=> (3R)-3-Hydroxyoctadecanoyl-[acyl-carrier protein]. 3-Oxostearoyl-[acp] + NADPH + H+ <=> (3R)-3-Hydroxyoctadecanoyl-[acyl-carrier protein] + NADP+ (R07763, EC 1.1.1.100). Catalysed by 3-oxoacyl-[acyl-carrier protein] reductase: fabG.
(2E)-Octadecenoyl-[acp] <=> Octadecanoyl-[acyl-carrier protein]. (2E)-Octadecenoyl-[acp] + NADH + H+ <=> Octadecanoyl-[acyl-carrier protein] + NAD+ (R07765, EC 1.3.1.9). Catalysed by enoyl-[acyl-carrier protein] reductase I: D8S85_02600; enoyl-[acyl-carrier protein] reductase II: D8S85_08535.
Long-chain fatty acid => Long-chain acyl-CoA. ATP + Long-chain fatty acid + CoA <=> AMP + Diphosphate + Long-chain acyl-CoA (R00390, EC 6.2.1.3). Catalysed by long-chain-fatty-acid---CoA ligase: D8S85_00060, D8S85_00070, D8S85_07815, D8S85_17210.

[Other genes on the map]
D8S85_10855: acyl carrier protein [K02078]
D8S85_12650: acyl carrier protein [K02078]

[Modules complete in this genome]
beta-Oxidation, acyl-CoA synthesis (M00086)
Fatty acid biosynthesis, elongation (M00083)
